# Bacterial invasion of epithelial cells - Biomphalaria glabrata (bloodfluke planorb)
KEGG pathway bgt05100
Organism: Biomphalaria glabrata (bloodfluke planorb) (Eukaryotes > Animals > other Protostomes > Mollusks)
Genes are placed on KEGG's reference pathway by orthology. The organism may not use every step.
Only part of this genome's gene assignments is listed here.
Class: Human Diseases > Infectious disease: bacterial

## Interactions and regulation (reference wiring, genes placed by orthology)
  106066644 [CTNNB1] is linked to 106054592 [CTNNA] (relation type not given).
  106052457 [CBL] ubiquitinates 106052215 [MET].
  106064370 [SRC] activates 106076713 [CTTN] and 106063815 [PTK2].
  106076713 [CTTN] activates 106060190 [DNM1_3].
  106062969 [ITGB1] activates 106064600 [ILK].
  106064600 [ILK] phosphorylates 106061347 [PXN].
  106061347 [PXN] activates 106055736 [ACTB_G1] group (106055736 [ACTB_G1], 106057302 [ACTB_G1], 106058166 [ACTB_G1], 106058895 [ACTB_G1], 106059444 [ACTB_G1], 106068937 [ACTB_G1], 106068952 [ACTB_G1], 106068953 [ACTB_G1]).
  106064965 [PIK3R1_2_3]/106067597 [PIK3CA_B_D]/106075289 [PIK3CA_B_D] activates 106050612 [CDC42] group (106050612 [CDC42], 106065068 [CDC42], 106069584 [CDC42], 106072916 [CDC42]).
  106050612 [CDC42] group activates 106054109 [WASL].
  106054109 [WASL] activates 106069273 [ACTR2] group (106069273 [ACTR2], 106068787 [ACTR3], 106062733 [ARPC5], 106054136 [ARPC4], 106055854 [ARPC3], 106061883 [ARPC1A_B], 106059031 [ARPC2]).
  106069273 [ACTR2] group activates 106055736 [ACTB_G1] group.
  106073261 [CRK] activates 106058535 [DOCK1].
  106058535 [DOCK1] activates 106055750 [RAC1] group (106055750 [RAC1], 106063738 [RAC1], 106066573 [RAC1], 106073682 [RAC1], 106077529 [RAC1]).
  106053840 [ELMO1] activates 106058535 [DOCK1].
  106064069 [RHOA] group (106064069 [RHOA], 106077072 [RHOA], 106077894 [RHOA], 106077895 [RHOA], 106077971 [RHOA]) activates 106055736 [ACTB_G1] group.

## Genes
  106067597: phosphatidylinositol-4,5-bisphosphate 3-kinase catalytic subunit alpha/beta/delta [K00922; EC 2.7.1.153]
  106075289: phosphatidylinositol-4,5-bisphosphate 3-kinase catalytic subunit alpha/beta/delta [K00922; EC 2.7.1.153]
  106060190: LOW QUALITY PROTEIN: dynamin-1-like [K01528; EC 3.6.5.5]
  106066644: catenin beta 1 [K02105]
  106064965: phosphoinositide-3-kinase regulatory subunit alpha/beta/delta [K02649]
  106055750: ras-related C3 botulinum toxin substrate 1-like [K04392]
  106063738: cdc42 homolog [K04392]
  106066573: ras-related protein Rac1-like [K04392]
  106073682: ras-related C3 botulinum toxin substrate 1 [K04392]
  106077529: ras-related C3 botulinum toxin substrate 1-like [K04392]
  106050612: cdc42 homolog [K04393]
  106065068: cell division control protein 42 homolog [K04393]
  106069584: cdc42 homolog [K04393]
  106072916: cdc42 homolog [K04393]
  106073261: C-crk adapter molecule crk [K04438]
  106064069: ras-like GTP-binding protein Rho1 [K04513]
  106077072: ras-like GTP-binding protein rhoA [K04513]
  106077894: ras-like GTP-binding protein RHO [K04513]
  106077895: LOW QUALITY PROTEIN: ras-like GTP-binding protein RHO [K04513]
  106077971: ras-like GTP-binding protein Rho1 [K04513]
  106074973: clathrin light chain A-like isoform X1 [K04644]
  106065466: clathrin heavy chain 1 [K04646]
  106052457: E3 ubiquitin-protein ligase CBL [K04707; EC 2.3.2.27]
  106052215: proto-oncogene tyrosine-protein kinase Met [K05099; EC 2.7.10.1]
  106054592: catenin alpha [K05691]
  106055736: actin-3-like [K05692]
  106057302: actin-2-like [K05692]
  106058166: actin, adductor muscle [K05692]
  106058895: actin, adductor muscle-like [K05692]
  106059444: actin-85C-like isoform X1 [K05692]
  106068937: actin, cytoplasmic-like [K05692]
  106068952: actin-2-like [K05692]
  106068953: actin, cytoplasmic-like [K05692]
  106064370: tyrosine-protein kinase Src [K05704; EC 2.7.10.2]
  106062969: integrin beta-PS-like [K05719]
  106063815: focal adhesion kinase 1 [K05725; EC 2.7.10.2]
  106062733: actin-related protein 2/3 complex subunit 5-like protein [K05754]
  106054136: actin related protein 2/3 complex, subunit 4 [K05755]
  106055854: actin related protein 2/3 complex, subunit 3 [K05756]
  106061883: actin related protein 2/3 complex, subunit 1A/1B [K05757]
  106059031: actin related protein 2/3 complex, subunit 2 [K05758]
  106061347: leupaxin-like isoform X1 [K05760]
  106076713: cortactin [K06106]
  106064600: integrin-linked protein kinase-like isoform X1 [K06272; EC 2.7.11.1]
  106071539: SHC-transforming protein 1 [K06279]
  106053840: engulfment and cell motility protein 1 [K12366]
  106060085: caveolin 3 [K12959]
  106058535: dedicator of cytokinesis protein 1 [K13708]
  106060833: mitotic spindle assembly checkpoint protein MAD2B-like [K13728]
  106052208: septin-11-like isoform X1 [K16939]
  106064038: septin-1-like isoform X1 [K16942]
  106069273: actin-related protein 2-A [K17260]
  106068787: actin-related protein 3 [K18584]
  106054109: neural Wiskott-Aldrich syndrome protein [K23612]
